Pathway: Caffeine metabolism - Caenorhabditis elegans (nematode)
KEGG pathway cel00232
Organism: Caenorhabditis elegans (nematode) (Eukaryotes > Animals > other Ecdysozoa > Nematodes)
Projected from a reference pathway through KEGG orthologs, so not all of it need apply to this organism.
Class: Metabolism > Biosynthesis of other secondary metabolites

## Reactions
- 1-Methylxanthine => 1-Methyluric acid. 1-Methylxanthine + H2O + Oxygen <=> 1-Methyluric acid + Hydrogen peroxide (R07942, EC 1.17.3.2). Catalysed by xanthine dehydrogenase/oxidase: xdh-1 (CELE_F55B11.1).
- 1,7-Dimethylxanthine => 1,7-Dimethyluric acid. 1,7-Dimethylxanthine + Oxygen + H2O <=> 1,7-Dimethyluric acid + Hydrogen peroxide (R07977, EC 1.17.3.2). Catalysed by xanthine dehydrogenase/oxidase: xdh-1.
- Theobromine => 3,7-Dimethyluric acid. Theobromine + H2O + Oxygen <=> 3,7-Dimethyluric acid + Hydrogen peroxide (R07978, EC 1.17.3.2). Catalysed by xanthine dehydrogenase/oxidase: xdh-1.
- 7-Methylxanthine => 7-Methyluric acid. 7-Methylxanthine + Oxygen + H2O <=> 7-Methyluric acid + Hydrogen peroxide (R07979, EC 1.17.3.2). Catalysed by xanthine dehydrogenase/oxidase: xdh-1.

## Compounds on the reference map, across all species
Glyoxylate; Xanthine; Xanthosine; Theophylline; Theobromine; Caffeine; 1,7-Dimethylxanthine; 7-Methylxanthosine; 7-Methylxanthine; 7-Methyluric acid; 1,7-Dimethyluric acid; 3-Methylxanthine; 1-Methylxanthine; 1-Methyluric acid; 3,7-Dimethyluric acid; 1,3,7-Trimethyluric acid; 3,6,8-Trimethylallantoin; N-Methylurea; N,N'-Dimethylurea; 5-Acetylamino-6-formylamino-3-methyluracil; 5-Acetylamino-6-amino-3-methyluracil; 1,3,7-Trimethyl-5-hydroxyisourate

## Related pathways
- Purine metabolism; Glyoxylate and dicarboxylate metabolism

## References
- Madyastha KM and Sridhar GR. A novel pathway for the metabolism of caffeine by a mixed culture consortium. Biochem Biophys Res Commun 249:178-81 (1998) PMID:9705852
- Mazzafera P. Catabolism of caffeine in plants and microorganisms. Front Biosci 9:1348-59 (2004) doi:10.2741/1339
- Nyeki A et al. Extractionless method for the simultaneous high-performance liquid chromatographic determination of urinary caffeine metabolites for N-acetyltransferase 2, cytochrome P450 1A2 and xanthine oxidase activity assessment. J Chromatogr B Biomed Sci Appl 755:73-84 (2001) doi:10.1016/S0378-4347(00)00616-2
- Ashihara H and Crozier A. Caffeine: a well known but little mentioned compound in plant science. Trends Plant Sci 6:407-13 (2001) doi:10.1016/S1360-1385(01)02055-6
- Yoneyama N et al. Substrate specificity of N-methyltransferase involved in purine alkaloids synthesis is dependent upon one amino acid residue of the enzyme. Mol Genet Genomics 275:125-35 (2006) doi:10.1007/s00438-005-0070-z
